# Inositol phosphate metabolism - Anoxybacillus ayderensis
KEGG pathway aayd00562
Organism: Anoxybacillus ayderensis (Prokaryotes > Bacteria > Bacilli > Anoxybacillus)
Genes are placed on KEGG's reference pathway by orthology. The organism may not use every step.
Only part of this genome's gene assignments is listed here.
Class: Metabolism > Carbohydrate metabolism

Reactions:
- 1D-myo-Inositol 3-phosphate => myo-Inositol. 1D-myo-Inositol 3-phosphate + H2O <=> myo-Inositol + Orthophosphate (R01187, EC 3.1.3.25). Catalysed by myo-inositol-1(or 4)-monophosphatase: B379_01875.
- Inositol 1-phosphate => myo-Inositol. Inositol 1-phosphate + H2O <=> myo-Inositol + Orthophosphate (R01185, EC 3.1.3.25). Catalysed by myo-inositol-1(or 4)-monophosphatase: B379_01875.
- Glycerone phosphate => D-Glyceraldehyde 3-phosphate. D-Glyceraldehyde 3-phosphate <=> Glycerone phosphate (R01015, EC 5.3.1.1). Catalysed by triosephosphate isomerase (TIM): B379_08695.
- myo-Inositol 4-phosphate => myo-Inositol. myo-Inositol 4-phosphate + H2O <=> myo-Inositol + Orthophosphate (R01186, EC 3.1.3.25). Catalysed by myo-inositol-1(or 4)-monophosphatase: B379_01875.
- D-Glucose 6-phosphate <=> 1D-myo-Inositol 3-phosphate (R07324, EC 5.5.1.4). Catalysed by myo-inositol-1-phosphate synthase: B379_05490.
- scyllo-Inositol <=> 2,4,6/3,5-Pentahydroxycyclohexanone. scyllo-Inositol + NADP+ <=> 2,4,6/3,5-Pentahydroxycyclohexanone + NADPH + H+ (R09954, EC 1.1.1.-). Catalysed by scyllo-inositol 2-dehydrogenase (NADP+): B379_07870.
